nicotine degradation V in Chondrus crispus
Subsystem of ccrgem Chondrus 1.3, a genome-scale metabolic model of Chondrus crispus. It holds 3 reactions and 3 genes.

1. RXN66-169
   cotinine + a reduced [NADPH-hemoprotein reductase] + oxygen -> H2O + N'-hydroxymethyl-norcotinine + an oxidized [NADPH-hemoprotein reductase]  (cytosol)
   Genes: (CHC_T00009144001_1) or (CHC_T00008302001_1) or (CHC_T00008799001_1)

2. RXN66-163
   a reduced [NADPH-hemoprotein reductase] + cotinine + oxygen -> H2O + 5'-hydroxycotinine + an oxidized [NADPH-hemoprotein reductase]  (cytosol)
   Genes: (CHC_T00009144001_1) or (CHC_T00008302001_1) or (CHC_T00008799001_1)

3. RXN66-161
   a reduced [NADPH-hemoprotein reductase] + cotinine + oxygen -> an oxidized [NADPH-hemoprotein reductase] + H2O + trans-3'-hydroxycotinine  (cytosol)
   Genes: (CHC_T00009144001_1) or (CHC_T00008302001_1) or (CHC_T00008799001_1)

Genes: CHC_T00009144001_1, CHC_T00008302001_1, CHC_T00008799001_1